EMBL GEMs Mycobacterium chubuense NBB4: Central Metabolism
Organism: Mycobacterium chubuense NBB4
4 reactions and 8 genes.
The model file names no subsystems; reactions are grouped by the subsystem or pathway that their identifiers have in BiGG, VMH, KEGG or MetaCyc, so a group may be only a fragment of its pathway.

1. Gamma-hydroxybutyrate dehydrogenase (NADPH) (GHBDHy), EC 1.1.1.-, 1.1.1.
   H+ + NADPH + Succinic semialdehyde <-> Gamma-hydroxybutyrate + NADP+  (cytosol)
   Genes: WP_014816178.1

2. Isobutyryl-CoA mutase (IBTMr), EC 5.4.99.13
   Butanoyl-CoA <-> Isobutyryl-CoA  (cytosol)
   Genes: WP_014816911.1 and WP_014816912.1

3. Inositol 2-dehydrogenase (INS2D), EC 1.1.1.18
   Myo-Inositol + NAD+ -> H+ + NADH + 2-Inosose  (cytosol)
   Genes: WP_014813627.1 or WP_014814593.1 or WP_014816667.1

4. 3-oxoacid CoA-transferase (Succinyl-CoA: acetoacetate) (OCOAT1), EC 2.8.3.5
   Acetoacetate + Succinyl-CoA -> Acetoacetyl-CoA + Succinate  (cytosol)
   Genes: WP_014813607.1 and WP_014813608.1

Genes: WP_014816178.1, WP_014816911.1, WP_014816912.1, WP_014813627.1, WP_014814593.1, WP_014816667.1, WP_014813607.1, WP_014813608.1